Ligand: CCL20
Organism: Sus scrofa

Receptors in cell-cell communication lists:
1. ACKR4: listed by ConnectomeDB2025; inferred from the human pair; PMID 32480426, 32533638
2. CCR6: listed by ConnectomeDB2025; inferred from the human pair; PMID 10521347, 12081481, 9169459, 9223454, 9294137
3. CXCR3: listed by ConnectomeDB2025; inferred from the human pair; PMID 9660793